One subsystem of EMBL GEMs Lacinutrix jangbogonensis PAMC 27137, a genome-scale metabolic model of Lacinutrix jangbogonensis PAMC 27137: 3 reactions and 3 genes.
The model file names no subsystems; reactions are grouped by the subsystem or pathway that their identifiers have in BiGG, VMH, KEGG or MetaCyc, so a group may be only a fragment of its pathway.

reaction | equation | compartment | EC | gene rule | PMID
ACP1 FMN | FMN + H2O => Phosphate + Riboflavin | cytosol | 3.1.3.2 | WP_034062337.1 | -
GTP cyclohydrolase II | GTP + 3 H2O => Formate + 2 H+ + Diphosphate + 2 5 Diamino 6 hydroxy 4 5 phosphoribosylamino pyrimidine | cytosol | - | WP_034059189.1 | -
Diaminohydroxyphosphoribosylaminopyrimidine deaminase | H+ + H2O + 2 5 Diamino 6 hydroxy 4 5 phosphoribosylamino pyrimidine => 5-Amino-6-(5'-phosphoribosylamino)uracil + Ammonium | cytosol | - | WP_034057844.1 | -

Genes: WP_034062337.1, WP_034057844.1, WP_034059189.1

Subsystem: Riboflavin metabolism